Inflammatory bowel disease - Pan troglodytes (chimpanzee)
KEGG pathway ptr05321
Organism: Pan troglodytes (chimpanzee) (Eukaryotes > Animals > Mammals > Primates)
The steps and any description are KEGG's general ones. This genome's genes are matched to them by orthology.
Class: Human Diseases > Immune disease

Inflammatory bowel disease (IBD), which includes Crohn disease (CD) and ulcerative colitis (UC), is characterized by chronic inflammation of the gastrointestinal tract due to environmental and genetic factors, infectious microbes, and the dysregulated immune system. Although many environmental factors (for example, geographic locations, smoking, etc.) affect the development of IBD, the most crucial might be the luminal (external) environment of the epithelial cells. There are pathogens that are found in increasing frequency in IBD. The microbial components such as flagellin, peptidoglycan, and lipopolysaccharide are recognized by receptors such as toll-like receptors (TLRs) and nucleotide-binding oligomerization domain (NOD) proteins, and also by antigen-presenting cells (APCs) in genetically susceptible host. The TLR recognition triggers the activation of NF-kappaB, leading to an inflammatory response. APC-expressed gene NOD2 has been associated with Crohn disease. In case of mutations of NOD2, negative regulation of IL-12 production is reduced with the stimulation of muramyl dipeptide (MDP), leading to CD. In addition, the APC mediates the differentiation of naive T cells into effector T cells (Th1, Th17, Th2) and natural killer T (NKT) cells. Th1 and Th17 cells produce high levels of IFN-gamma and IL-17, -22, respectively, both of which promote CD. In contrast, Th2 cells produce IL-4, -5, -10, which together with IL-13 from NKT induce UC.

[Interactions and regulation (reference wiring, genes placed by orthology)]
* TLR5 activates NFKB1/RELA.
* NFKB1/RELA induces expression of TNF.
* TLR2 activates NFKB1/RELA.
* TLR4 activates NFKB1/RELA.
* IFNG activates IFNGR1/IFNGR2.
* IFNGR1/IFNGR2 activates STAT1.
* STAT1 induces expression of TBX21.
* TBX21 inhibits and induces expression of IL4 and IL5.
* TBX21 induces expression of IL12RB2.
* IL12RB2 activates STAT4.
* IL12RB2 indirectly induces expression of IL18R1/IL18RAP.
* STAT4 induces expression of IL2.
* IL18R1/IL18RAP indirectly activates JUN and NFKB1/RELA.
* JUN induces expression of IFNG.
* NFKB1/RELA induces expression of IFNG.
* IL18 activates IL18R1/IL18RAP.
* NFKB1/RELA induces expression of IL12A/IL12B.
* IL12A/IL12B activates IL12RB2 and IL12RB1.
* IL12RB1 activates STAT4.
* IL12RB1 indirectly induces expression of IL18R1/IL18RAP.
* PATR-DMA group (PATR-DMA, 100610904 [MHC2], 100616520 [MHC2], 104006793 [MHC2], PATR-DMB, PATR-DRA, PATR-DRB5, PATR-DQB1, PATR-DPA1, PATR-DPB1, PATR-DQA1, PATR-DQA2, PATR-DOB, 471979 [MHC2]) activates BV10-1 group (BV10-1, BV7-8, BV7-9, BV5-1, BV25-1, BV2, BV6-3, BV7-2, 743494 [TRAV], 100614611 [TRBV], 104007424 [TRBV]).
* TGFB1/TGFB2/TGFB3 indirectly activates SMAD2/SMAD3.
* IL6 indirectly activates STAT3.
* STAT3 induces expression of IL21.
* IL21 activates IL21R.
* IL21R activates STAT3.
* STAT3 indirectly activates IL23R.
* IL23R activates STAT3.
* STAT3 induces expression of RORC and RORA.
* RORA induces expression of IL17A/IL17F and IL22.
* RORC induces expression of IL17A/IL17F and IL22.
* FOXP3 inhibits RORC.
* IL23A activates IL23R and IL12RB1.
* IL12RB1 activates STAT3.
* IL4 activates IL4R and IL2RG.
* IL2RG activates STAT6.
* STAT6 induces expression of GATA3 and IL10.
* GATA3 indirectly induces expression of IL4.
* GATA3 induces expression of IL5 and IL13.
* GATA3 indirectly inhibits IFNG.
* IL4R activates STAT6.
* MAF induces expression of IL4.
* NFATC4/NFATC1/NFATC2 induces expression of IL4.
* TGFB1/TGFB2/TGFB3 indirectly activates FOXP3.

[Genes]
* NFKB1 (461406): nuclear factor NF-kappa-B p105 subunit isoform X3 [K02580]
* TNF (494186): tumor necrosis factor [K03156]
* IL1A (470485): interleukin-1 alpha [K04383]
* NFATC4 (452821): nuclear factor of activated T-cells, cytoplasmic 4 isoform X3 [K04446]
* NFATC1 (455485): nuclear factor of activated T-cells, cytoplasmic 1 isoform X2 [K04446]
* NFATC2 (469972): nuclear factor of activated T-cells, cytoplasmic 2 isoform X2 [K04446]
* JUN (456893): transcription factor AP-1 [K04448]
* SMAD2 (455407): mothers against decapentaplegic homolog 2 isoform X1 [K04500]
* IL1B (450200): interleukin-1 beta [K04519]
* IFNG (449517): interferon gamma precursor [K04687]
* STAT3 (454682): signal transducer and activator of transcription 3 isoform X8 [K04692]
* RELA (466665): transcription factor p65 [K04735]
* IL12RB1 (455851): interleukin-12 receptor subunit beta-1 isoform X1 [K05063]
* IL12RB2 (469348): interleukin-12 receptor subunit beta-2 isoform X1 [K05064]
* IL23R (744045): interleukin-23 receptor [K05065]
* IL2RG (101059843): cytokine receptor common subunit gamma isoform X1 [K05070]
* IL4R (454005): interleukin-4 receptor subunit alpha isoform X1 [K05071]
* IL21R (454006): interleukin-21 receptor isoform X1 [K05075]
* IFNGR1 (747276): interferon gamma receptor 1 isoform X1 [K05132]
* IFNGR2 (470077): interferon gamma receptor 2 isoform X1 [K05133]
* IL18R1 (459463): interleukin-18 receptor 1 isoform X1 [K05173]
* IL18RAP (744277): interleukin-18 receptor accessory protein isoform X1 [K05174]
* IL6 (463288): interleukin-6 isoform X1 [K05405]
* IL12A (460816): interleukin-12 subunit alpha isoform X1 [K05406]
* IL12B (471723): interleukin-12 subunit beta [K05425]
* IL23A (467036): interleukin-23 subunit alpha [K05426]
* IL5 (743963): interleukin-5 [K05428]
* IL2 (461472): interleukin-2 [K05429]
* IL4 (449565): interleukin-4 isoform 1 precursor [K05430]
* IL21 (471295): interleukin-21 [K05434]
* IL13 (449564): interleukin-13 precursor [K05435]
* IL10 (469657): interleukin-10 precursor [K05443]
* IL22 (741423): interleukin-22 [K05445]
* IL18 (739011): interleukin-18 isoform X1 [K05482]
* IL17A (472029): interleukin-17A [K05489]
* IL17F (472030): interleukin-17F [K05494]
* PATR-DMA (100608816): HLA class II histocompatibility antigen, DM alpha chain isoform X1 [K06752]
* 100610904: HLA class II histocompatibility antigen, DP beta 1 chain-like isoform X3 [K06752]
* 100616520: HLA class II histocompatibility antigen, DQ beta 1 chain isoform X5 [K06752]
* 104006793: HLA class II histocompatibility antigen, DR beta 3 chain precursor [K06752]
* PATR-DMB (449592): major histocompatibility complex, class II, DM beta precursor [K06752]
* PATR-DRA (462591): major histocompatibility complex, class II, DR alpha precursor [K06752]
* PATR-DRB5 (462592): major histocompatibility complex, class II, DR beta 5 precursor [K06752]
* PATR-DQB1 (462594): major histocompatibility complex, class II, DQ beta 1 precursor [K06752]
* PATR-DPA1 (462598): HLA class II histocompatibility antigen, DP alpha 1 chain isoform X1 [K06752]
* PATR-DPB1 (462599): HLA class II histocompatibility antigen, DP beta 1 chain isoform X1 [K06752]
* PATR-DQA1 (471974): HLA class II histocompatibility antigen, DQ alpha 1 chain isoform X2 [K06752]
* PATR-DQA2 (471976): HLA class II histocompatibility antigen, DQ alpha 2 chain [K06752]
* PATR-DOB (471977): patr class II histocompatibility antigen, DO beta chain precursor [K06752]
* 471979: HLA class II histocompatibility antigen, DO alpha chain isoform X1 [K06752]
* RORA (747433): nuclear receptor ROR-alpha isoform X1 [K08532]
* RORC (457303): nuclear receptor ROR-gamma isoform X3 [K08534]
* MAF (454260): transcription factor Maf [K09035]
* TLR2 (471325): toll-like receptor 2 precursor [K10159]
* TLR4 (743242): toll-like receptor 4 precursor [K10160]
* FOXP3 (740909): forkhead box protein P3 isoform X3 [K10163]
* NOD2 (454083): nucleotide-binding oligomerization domain-containing protein 2 [K10165]
* TBX21 (749275): T-box transcription factor TBX21 [K10166]
* TLR5 (457762): toll-like receptor 5 precursor [K10168]
* 743494: T-cell receptor alpha chain V region RL-5 [K10784]
* BV10-1 (100613861): T-cell receptor beta chain V region C5 [K10785]
* 100614611: uncharacterized protein LOC100614611 [K10785]
* BV7-8 (100615500): T-cell receptor beta chain V region CTL-L17 [K10785]
* BV7-9 (100615597): T-cell receptor beta chain V region CTL-L17 [K10785]
* BV5-1 (101057236): T-cell receptor beta chain V region CTL-L17 [K10785]
* BV25-1 (101058202): T-cell receptor beta chain V region PHDS203 [K10785]
* 104007424: uncharacterized protein LOC104007424 [K10785]
* BV2 (472538): T-cell receptor beta chain V region CTL-L17 isoform X2 [K10785]
* BV6-3 (472543): T-cell receptor beta chain V region CTL-L17 [K10785]
* BV7-2 (743326): T-cell receptor beta chain V region CTL-L17 [K10785]
* STAT1 (459834): signal transducer and activator of transcription 1-alpha/beta [K11220]
* STAT4 (100610925): signal transducer and activator of transcription 4 isoform X5 [K11222]
* STAT6 (100609243): signal transducer and activator of transcription 6 isoform X1 [K11225]
* TGFB1 (456060): transforming growth factor beta-1 isoform X2 [K13375]
* TGFB2 (457742): transforming growth factor beta-2 isoform X1 [K13376]
* TGFB3 (453054): transforming growth factor beta-3 isoform X1 [K13377]
* GATA3 (450296): trans-acting T-cell-specific transcription factor GATA-3 isoform X2 [K17895]
* SMAD3 (748161): mothers against decapentaplegic homolog 3 isoform X1 [K23605]
